One subsystem of AGORA2 Eggerthella lenta 11C, a genome-scale metabolic model of Eggerthella lenta 11C, version 2.01: 115 reactions and 204 genes.

reaction | equation | compartment | EC | gene rule | PMID
Demand for ATP, Cytosolic | ATP + Water => ADP + proton + hydrogenphosphate | cytosol | - | - | -
DNA replication | => DNA replication | cytosol | - | (Eggerthella_lenta_11C.CDS.2592_CDS or Eggerthella_lenta_11C.CDS.2592) and (Eggerthella_lenta_11C.CDS.133 or Eggerthella_lenta_11C.CDS.133_CDS) and unknown gene and (Eggerthella_lenta_11C.CDS.1074_CDS or Eggerthella_lenta_11C.CDS.1074) and (Eggerthella_lenta_11C.CDS.1024 or Eggerthella_lenta_11C.CDS.710_CDS or Eggerthella_lenta_11C.CDS.710 or Eggerthella_lenta_11C.CDS.1024_CDS) and (Eggerthella_lenta_11C.CDS.2908_CDS or Eggerthella_lenta_11C.CDS.2908) and (Eggerthella_lenta_11C.CDS.1672 or Eggerthella_lenta_11C.CDS.1672_CDS) and (Eggerthella_lenta_11C.CDS.671 or Eggerthella_lenta_11C.CDS.531_CDS or Eggerthella_lenta_11C.CDS.531 or Eggerthella_lenta_11C.CDS.671_CDS) and unknown gene and (Eggerthella_lenta_11C.CDS.2904_CDS or Eggerthella_lenta_11C.CDS.2904) and unknown gene and (Eggerthella_lenta_11C.CDS.2258 or Eggerthella_lenta_11C.CDS.2258_CDS) and (Eggerthella_lenta_11C.CDS.2266_CDS or Eggerthella_lenta_11C.CDS.2266) and (Eggerthella_lenta_11C.CDS.2903_CDS or Eggerthella_lenta_11C.CDS.2903) and (Eggerthella_lenta_11C.CDS.90 or Eggerthella_lenta_11C.CDS.90_CDS) and unknown gene and (Eggerthella_lenta_11C.CDS.3070_CDS or Eggerthella_lenta_11C.CDS.3070) and (Eggerthella_lenta_11C.CDS.393_CDS or Eggerthella_lenta_11C.CDS.393) and (Eggerthella_lenta_11C.CDS.89_CDS or Eggerthella_lenta_11C.CDS.89) and (Eggerthella_lenta_11C.CDS.3014_CDS or Eggerthella_lenta_11C.CDS.3014) and (Eggerthella_lenta_11C.CDS.64_CDS or Eggerthella_lenta_11C.CDS.64) and (Eggerthella_lenta_11C.CDS.2907 or Eggerthella_lenta_11C.CDS.2907_CDS) and unknown gene | -
Protein biosynthesis | => Protein biosynthesis | cytosol | - | (Eggerthella_lenta_11C.CDS.1908 or Eggerthella_lenta_11C.CDS.1908_CDS) and (Eggerthella_lenta_11C.CDS.847_CDS or Eggerthella_lenta_11C.CDS.847) and (Eggerthella_lenta_11C.CDS.56_CDS or Eggerthella_lenta_11C.CDS.56) and (Eggerthella_lenta_11C.CDS.1886 or Eggerthella_lenta_11C.CDS.1886_CDS) and (Eggerthella_lenta_11C.CDS.605 or Eggerthella_lenta_11C.CDS.605_CDS) and (Eggerthella_lenta_11C.CDS.1254 or Eggerthella_lenta_11C.CDS.1254_CDS) and (Eggerthella_lenta_11C.CDS.2219_CDS or Eggerthella_lenta_11C.CDS.2219) and (Eggerthella_lenta_11C.CDS.1410_CDS or Eggerthella_lenta_11C.CDS.1410) and (Eggerthella_lenta_11C.CDS.944_CDS or Eggerthella_lenta_11C.CDS.944) and (Eggerthella_lenta_11C.CDS.288_CDS or Eggerthella_lenta_11C.CDS.288) and (Eggerthella_lenta_11C.CDS.1408 or Eggerthella_lenta_11C.CDS.1408_CDS) and (Eggerthella_lenta_11C.CDS.1409 or Eggerthella_lenta_11C.CDS.1409_CDS) and (Eggerthella_lenta_11C.CDS.2218_CDS or Eggerthella_lenta_11C.CDS.2218) and (Eggerthella_lenta_11C.CDS.1412 or Eggerthella_lenta_11C.CDS.1412_CDS) and (Eggerthella_lenta_11C.CDS.1399_CDS or Eggerthella_lenta_11C.CDS.1399) and (Eggerthella_lenta_11C.CDS.2557 or Eggerthella_lenta_11C.CDS.2557_CDS) and (Eggerthella_lenta_11C.CDS.364 or Eggerthella_lenta_11C.CDS.364_CDS) and (Eggerthella_lenta_11C.CDS.1255_CDS or Eggerthella_lenta_11C.CDS.1255) and (Eggerthella_lenta_11C.CDS.1491 or Eggerthella_lenta_11C.CDS.1491_CDS) and unknown gene and (Eggerthella_lenta_11C.CDS.76 or Eggerthella_lenta_11C.CDS.76_CDS) and (Eggerthella_lenta_11C.CDS.2301 or Eggerthella_lenta_11C.CDS.2301_CDS) and (Eggerthella_lenta_11C.CDS.1673_CDS or Eggerthella_lenta_11C.CDS.1673) and (Eggerthella_lenta_11C.CDS.1998 or Eggerthella_lenta_11C.CDS.1998_CDS) and (Eggerthella_lenta_11C.CDS.727 or Eggerthella_lenta_11C.CDS.727_CDS) and (Eggerthella_lenta_11C.CDS.1436 or Eggerthella_lenta_11C.CDS.1436_CDS) and (Eggerthella_lenta_11C.CDS.1910_CDS or Eggerthella_lenta_11C.CDS.1910) and (Eggerthella_lenta_11C.CDS.153_CDS or Eggerthella_lenta_11C.CDS.153) and (Eggerthella_lenta_11C.CDS.1406 or Eggerthella_lenta_11C.CDS.1406_CDS) and unknown gene and (Eggerthella_lenta_11C.CDS.129_CDS or Eggerthella_lenta_11C.CDS.129) and (Eggerthella_lenta_11C.CDS.1397_CDS or Eggerthella_lenta_11C.CDS.1397) and (Eggerthella_lenta_11C.CDS.585 or Eggerthella_lenta_11C.CDS.585_CDS) and (Eggerthella_lenta_11C.CDS.2287 or Eggerthella_lenta_11C.CDS.2287_CDS) and (Eggerthella_lenta_11C.CDS.1405_CDS or Eggerthella_lenta_11C.CDS.1405) and (Eggerthella_lenta_11C.CDS.1404 or Eggerthella_lenta_11C.CDS.1404_CDS) and (Eggerthella_lenta_11C.CDS.2184_CDS or Eggerthella_lenta_11C.CDS.2184) and (Eggerthella_lenta_11C.CDS.1747 or Eggerthella_lenta_11C.CDS.1747_CDS) and (Eggerthella_lenta_11C.CDS.152 or Eggerthella_lenta_11C.CDS.152_CDS) and (Eggerthella_lenta_11C.CDS.1367 or Eggerthella_lenta_11C.CDS.1367_CDS) and (Eggerthella_lenta_11C.CDS.3073 or Eggerthella_lenta_11C.CDS.3073_CDS) and (Eggerthella_lenta_11C.CDS.1363_CDS or Eggerthella_lenta_11C.CDS.1363) and (Eggerthella_lenta_11C.CDS.114_CDS or Eggerthella_lenta_11C.CDS.114) and (Eggerthella_lenta_11C.CDS.731_CDS or Eggerthella_lenta_11C.CDS.731) and (Eggerthella_lenta_11C.CDS.726_CDS or Eggerthella_lenta_11C.CDS.726) and (Eggerthella_lenta_11C.CDS.2183 or Eggerthella_lenta_11C.CDS.2183_CDS) and (Eggerthella_lenta_11C.CDS.1913 or Eggerthella_lenta_11C.CDS.1913_CDS) and (Eggerthella_lenta_11C.CDS.146 or Eggerthella_lenta_11C.CDS.146_CDS) and (Eggerthella_lenta_11C.CDS.2911 or Eggerthella_lenta_11C.CDS.2911_CDS) and (Eggerthella_lenta_11C.CDS.1411 or Eggerthella_lenta_11C.CDS.1411_CDS) and (Eggerthella_lenta_11C.CDS.1398_CDS or Eggerthella_lenta_11C.CDS.1398) and (Eggerthella_lenta_11C.CDS.1078 or Eggerthella_lenta_11C.CDS.1078_CDS) and (Eggerthella_lenta_11C.CDS.1885 or Eggerthella_lenta_11C.CDS.1885_CDS) and (Eggerthella_lenta_11C.CDS.3078_CDS or Eggerthella_lenta_11C.CDS.3078) and (Eggerthella_lenta_11C.CDS.1400 or Eggerthella_lenta_11C.CDS.1400_CDS) and (Eggerthella_lenta_11C.CDS.732 or Eggerthella_lenta_11C.CDS.732_CDS) and (Eggerthella_lenta_11C.CDS.1911 or Eggerthella_lenta_11C.CDS.1911_CDS) and (Eggerthella_lenta_11C.CDS.1909_CDS or Eggerthella_lenta_11C.CDS.1909) and (Eggerthella_lenta_11C.CDS.2551 or Eggerthella_lenta_11C.CDS.2551_CDS) and (Eggerthella_lenta_11C.CDS.1401 or Eggerthella_lenta_11C.CDS.1401_CDS) and (Eggerthella_lenta_11C.CDS.729_CDS or Eggerthella_lenta_11C.CDS.729) and (Eggerthella_lenta_11C.CDS.392_CDS or Eggerthella_lenta_11C.CDS.392) and (Eggerthella_lenta_11C.CDS.624 or Eggerthella_lenta_11C.CDS.624_CDS) and (Eggerthella_lenta_11C.CDS.1407 or Eggerthella_lenta_11C.CDS.1407_CDS) and (Eggerthella_lenta_11C.CDS.2335 or Eggerthella_lenta_11C.CDS.2335_CDS) and (Eggerthella_lenta_11C.CDS.1671 or Eggerthella_lenta_11C.CDS.1671_CDS) and (Eggerthella_lenta_11C.CDS.730 or Eggerthella_lenta_11C.CDS.730_CDS) and (Eggerthella_lenta_11C.CDS.1670 or Eggerthella_lenta_11C.CDS.1670_CDS) and (Eggerthella_lenta_11C.CDS.1403_CDS or Eggerthella_lenta_11C.CDS.1403) and (Eggerthella_lenta_11C.CDS.1748_CDS or Eggerthella_lenta_11C.CDS.1748) and (Eggerthella_lenta_11C.CDS.2334_CDS or Eggerthella_lenta_11C.CDS.2334) and (Eggerthella_lenta_11C.CDS.1396_CDS or Eggerthella_lenta_11C.CDS.1396) and (Eggerthella_lenta_11C.CDS.2333_CDS or Eggerthella_lenta_11C.CDS.2333) and (Eggerthella_lenta_11C.CDS.1402_CDS or Eggerthella_lenta_11C.CDS.1402) and (Eggerthella_lenta_11C.CDS.172 or Eggerthella_lenta_11C.CDS.172_CDS) and (Eggerthella_lenta_11C.CDS.3126 or Eggerthella_lenta_11C.CDS.3126_CDS) and unknown gene | -
RNA transcription | => RNA transcription | cytosol | - | (Eggerthella_lenta_11C.CDS.68 or Eggerthella_lenta_11C.CDS.68_CDS) and unknown genes and (Eggerthella_lenta_11C.CDS.1286_CDS or Eggerthella_lenta_11C.CDS.1286) and (Eggerthella_lenta_11C.CDS.2711_CDS or Eggerthella_lenta_11C.CDS.2711) and unknown gene and (Eggerthella_lenta_11C.CDS.1912 or Eggerthella_lenta_11C.CDS.1912_CDS) and (Eggerthella_lenta_11C.CDS.998_CDS or Eggerthella_lenta_11C.CDS.998) and unknown gene and (Eggerthella_lenta_11C.CDS.132 or Eggerthella_lenta_11C.CDS.132_CDS) and (Eggerthella_lenta_11C.CDS.149 or Eggerthella_lenta_11C.CDS.149_CDS) and (Eggerthella_lenta_11C.CDS.2710_CDS or Eggerthella_lenta_11C.CDS.2710) | -
Boundary reactions, cytosol, leaves the system: 4-Hydroxy-benzyl alcohol; 5-deoxyribose; KDO(2)-lipid IV(A) with laurate; teichuronic acid (GlcA + GalNac, 45 repeating unit).
Boundary reactions, extracellular space, both ways: meso-2,6-Diaminoheptanedioate; 2-Oxobutanoate; 4-Aminobutanoate; Acetate; Adenosine; Adenosylcobalamin; L-alanine; L-alanyl-L-aspartate; L-alanyl-L-glutamine; L-alanyl-L-glutamate; L-alanylglycine; L-alanyl-L-histidine; L-alanyl-L-leucine; L-alanyl-L-threonine; Allantoin; L-arginine; L-asparagine; arsenite; arsenate; Biotin; benzoate; Benzamide; calcium(2+); Cob(I)alamin; Cob(II)alamin; Cadmium; L-cysteinylglycine; Choline; Choline sulfate; Chloride; Carbon dioxide; Co2+; L-Carnitine; cytosine; Cu2+; Digitoxin; Digoxin; 20,22-Dihydrodigitoxin; Dihydrodigoxin; Dopamine; Fe2+; Fe3+; Folate; Formate; Fumarate; L-glutamine; L-glutamate; Glycyl-L-asparagine; Glycyl-L-aspartate; Glycerol 3-phosphate; Gly-Cys; Glycyl-L-glutamine; Glycyl-L-glutamate; Glycylleucine; Glycyl-L-methionine; Glycylphenylalanine; Glycylproline; Glycyl-L-tyrosine; proton; Hydrogen; Water; Hg2+; Hypoxanthine; L-isoleucine; potassium; L-lactate; L-leucine; D-Methionine; L-methionine; L-methionyl-L-alanine; L-methionine-R-sulfoxide; L-Methionine Sulfoxide; magnesium; Mn2+; Menaquinone 7; Menaquinone 8; m-Tyramine; Sodium; Ammonium; NMN; Nitrite; Nitrate; O2; octadecanoate (n-C18:0); Ornithine; Lead; L-phenylalanine; Protoheme; hydrogenphosphate; (R)-Pantothenate; Diphosphate; L-proline; Riboflavin; L-serine; Siroheme; sulfate; Spermidine; Succinate; Thiamin; L-tryptophan; L-tyrosine; uracil; L-valine; Xanthine; Zinc.
Boundary reactions, cytosol, both ways: Produced biomass; Peptidoglycan polymer (n-1 subunits).

Genes: Eggerthella_lenta_11C.CDS.2592_CDS, Eggerthella_lenta_11C.CDS.2592, Eggerthella_lenta_11C.CDS.133, Eggerthella_lenta_11C.CDS.133_CDS, Eggerthella_lenta_11C.CDS.1074_CDS, Eggerthella_lenta_11C.CDS.1074, Eggerthella_lenta_11C.CDS.1024, Eggerthella_lenta_11C.CDS.710_CDS, Eggerthella_lenta_11C.CDS.710, Eggerthella_lenta_11C.CDS.1024_CDS, Eggerthella_lenta_11C.CDS.2908_CDS, Eggerthella_lenta_11C.CDS.2908, Eggerthella_lenta_11C.CDS.1672, Eggerthella_lenta_11C.CDS.1672_CDS, Eggerthella_lenta_11C.CDS.671, Eggerthella_lenta_11C.CDS.531_CDS, Eggerthella_lenta_11C.CDS.531, Eggerthella_lenta_11C.CDS.671_CDS, Eggerthella_lenta_11C.CDS.2904_CDS, Eggerthella_lenta_11C.CDS.2904, Eggerthella_lenta_11C.CDS.2258, Eggerthella_lenta_11C.CDS.2258_CDS, Eggerthella_lenta_11C.CDS.2266_CDS, Eggerthella_lenta_11C.CDS.2266, Eggerthella_lenta_11C.CDS.2903_CDS, Eggerthella_lenta_11C.CDS.2903, Eggerthella_lenta_11C.CDS.90, Eggerthella_lenta_11C.CDS.90_CDS, Eggerthella_lenta_11C.CDS.3070_CDS, Eggerthella_lenta_11C.CDS.3070, Eggerthella_lenta_11C.CDS.393_CDS, Eggerthella_lenta_11C.CDS.393, Eggerthella_lenta_11C.CDS.89_CDS, Eggerthella_lenta_11C.CDS.89, Eggerthella_lenta_11C.CDS.3014_CDS, Eggerthella_lenta_11C.CDS.3014, Eggerthella_lenta_11C.CDS.64_CDS, Eggerthella_lenta_11C.CDS.64, Eggerthella_lenta_11C.CDS.2907, Eggerthella_lenta_11C.CDS.2907_CDS, Eggerthella_lenta_11C.CDS.1908, Eggerthella_lenta_11C.CDS.1908_CDS, Eggerthella_lenta_11C.CDS.847_CDS, Eggerthella_lenta_11C.CDS.847, Eggerthella_lenta_11C.CDS.56_CDS, Eggerthella_lenta_11C.CDS.56, Eggerthella_lenta_11C.CDS.1886, Eggerthella_lenta_11C.CDS.1886_CDS, Eggerthella_lenta_11C.CDS.605, Eggerthella_lenta_11C.CDS.605_CDS, Eggerthella_lenta_11C.CDS.1254, Eggerthella_lenta_11C.CDS.1254_CDS, Eggerthella_lenta_11C.CDS.2219_CDS, Eggerthella_lenta_11C.CDS.2219, Eggerthella_lenta_11C.CDS.1410_CDS, Eggerthella_lenta_11C.CDS.1410, Eggerthella_lenta_11C.CDS.944_CDS, Eggerthella_lenta_11C.CDS.944, Eggerthella_lenta_11C.CDS.288_CDS, Eggerthella_lenta_11C.CDS.288, Eggerthella_lenta_11C.CDS.1408, Eggerthella_lenta_11C.CDS.1408_CDS, Eggerthella_lenta_11C.CDS.1409, Eggerthella_lenta_11C.CDS.1409_CDS, Eggerthella_lenta_11C.CDS.2218_CDS, Eggerthella_lenta_11C.CDS.2218, Eggerthella_lenta_11C.CDS.1412, Eggerthella_lenta_11C.CDS.1412_CDS, Eggerthella_lenta_11C.CDS.1399_CDS, Eggerthella_lenta_11C.CDS.1399, Eggerthella_lenta_11C.CDS.2557, Eggerthella_lenta_11C.CDS.2557_CDS, Eggerthella_lenta_11C.CDS.364, Eggerthella_lenta_11C.CDS.364_CDS, Eggerthella_lenta_11C.CDS.1255_CDS, Eggerthella_lenta_11C.CDS.1255, Eggerthella_lenta_11C.CDS.1491, Eggerthella_lenta_11C.CDS.1491_CDS, Eggerthella_lenta_11C.CDS.76, Eggerthella_lenta_11C.CDS.76_CDS, Eggerthella_lenta_11C.CDS.2301, Eggerthella_lenta_11C.CDS.2301_CDS, Eggerthella_lenta_11C.CDS.1673_CDS, Eggerthella_lenta_11C.CDS.1673, Eggerthella_lenta_11C.CDS.1998, Eggerthella_lenta_11C.CDS.1998_CDS, Eggerthella_lenta_11C.CDS.727, Eggerthella_lenta_11C.CDS.727_CDS, Eggerthella_lenta_11C.CDS.1436, Eggerthella_lenta_11C.CDS.1436_CDS, Eggerthella_lenta_11C.CDS.1910_CDS, Eggerthella_lenta_11C.CDS.1910, Eggerthella_lenta_11C.CDS.153_CDS, Eggerthella_lenta_11C.CDS.153, Eggerthella_lenta_11C.CDS.1406, Eggerthella_lenta_11C.CDS.1406_CDS, Eggerthella_lenta_11C.CDS.129_CDS, Eggerthella_lenta_11C.CDS.129, Eggerthella_lenta_11C.CDS.1397_CDS, Eggerthella_lenta_11C.CDS.1397, Eggerthella_lenta_11C.CDS.585, Eggerthella_lenta_11C.CDS.585_CDS, Eggerthella_lenta_11C.CDS.2287, Eggerthella_lenta_11C.CDS.2287_CDS, Eggerthella_lenta_11C.CDS.1405_CDS, Eggerthella_lenta_11C.CDS.1405, Eggerthella_lenta_11C.CDS.1404, Eggerthella_lenta_11C.CDS.1404_CDS, Eggerthella_lenta_11C.CDS.2184_CDS, Eggerthella_lenta_11C.CDS.2184, Eggerthella_lenta_11C.CDS.1747, Eggerthella_lenta_11C.CDS.1747_CDS, Eggerthella_lenta_11C.CDS.152, Eggerthella_lenta_11C.CDS.152_CDS, Eggerthella_lenta_11C.CDS.1367, Eggerthella_lenta_11C.CDS.1367_CDS, Eggerthella_lenta_11C.CDS.3073, Eggerthella_lenta_11C.CDS.3073_CDS, Eggerthella_lenta_11C.CDS.1363_CDS, Eggerthella_lenta_11C.CDS.1363, Eggerthella_lenta_11C.CDS.114_CDS, Eggerthella_lenta_11C.CDS.114, Eggerthella_lenta_11C.CDS.731_CDS, Eggerthella_lenta_11C.CDS.731, Eggerthella_lenta_11C.CDS.726_CDS, Eggerthella_lenta_11C.CDS.726, Eggerthella_lenta_11C.CDS.2183, Eggerthella_lenta_11C.CDS.2183_CDS, Eggerthella_lenta_11C.CDS.1913, Eggerthella_lenta_11C.CDS.1913_CDS, Eggerthella_lenta_11C.CDS.146, Eggerthella_lenta_11C.CDS.146_CDS, Eggerthella_lenta_11C.CDS.2911, Eggerthella_lenta_11C.CDS.2911_CDS, Eggerthella_lenta_11C.CDS.1411, Eggerthella_lenta_11C.CDS.1411_CDS, Eggerthella_lenta_11C.CDS.1398_CDS, Eggerthella_lenta_11C.CDS.1398, Eggerthella_lenta_11C.CDS.1078, Eggerthella_lenta_11C.CDS.1078_CDS, Eggerthella_lenta_11C.CDS.1885, Eggerthella_lenta_11C.CDS.1885_CDS, Eggerthella_lenta_11C.CDS.3078_CDS, Eggerthella_lenta_11C.CDS.3078, Eggerthella_lenta_11C.CDS.1400, Eggerthella_lenta_11C.CDS.1400_CDS, Eggerthella_lenta_11C.CDS.732, Eggerthella_lenta_11C.CDS.732_CDS, Eggerthella_lenta_11C.CDS.1911, Eggerthella_lenta_11C.CDS.1911_CDS, Eggerthella_lenta_11C.CDS.1909_CDS, Eggerthella_lenta_11C.CDS.1909, Eggerthella_lenta_11C.CDS.2551, Eggerthella_lenta_11C.CDS.2551_CDS, Eggerthella_lenta_11C.CDS.1401, Eggerthella_lenta_11C.CDS.1401_CDS, Eggerthella_lenta_11C.CDS.729_CDS, Eggerthella_lenta_11C.CDS.729, Eggerthella_lenta_11C.CDS.392_CDS, Eggerthella_lenta_11C.CDS.392, Eggerthella_lenta_11C.CDS.624, Eggerthella_lenta_11C.CDS.624_CDS, Eggerthella_lenta_11C.CDS.1407, Eggerthella_lenta_11C.CDS.1407_CDS, Eggerthella_lenta_11C.CDS.2335, Eggerthella_lenta_11C.CDS.2335_CDS, Eggerthella_lenta_11C.CDS.1671, Eggerthella_lenta_11C.CDS.1671_CDS, Eggerthella_lenta_11C.CDS.730, Eggerthella_lenta_11C.CDS.730_CDS, Eggerthella_lenta_11C.CDS.1670, Eggerthella_lenta_11C.CDS.1670_CDS, Eggerthella_lenta_11C.CDS.1403_CDS, Eggerthella_lenta_11C.CDS.1403, Eggerthella_lenta_11C.CDS.1748_CDS, Eggerthella_lenta_11C.CDS.1748, Eggerthella_lenta_11C.CDS.2334_CDS, Eggerthella_lenta_11C.CDS.2334, Eggerthella_lenta_11C.CDS.1396_CDS, Eggerthella_lenta_11C.CDS.1396, Eggerthella_lenta_11C.CDS.2333_CDS, Eggerthella_lenta_11C.CDS.2333, Eggerthella_lenta_11C.CDS.1402_CDS, Eggerthella_lenta_11C.CDS.1402, Eggerthella_lenta_11C.CDS.172, Eggerthella_lenta_11C.CDS.172_CDS, Eggerthella_lenta_11C.CDS.3126, Eggerthella_lenta_11C.CDS.3126_CDS, Eggerthella_lenta_11C.CDS.68, Eggerthella_lenta_11C.CDS.68_CDS, Eggerthella_lenta_11C.CDS.1286_CDS, Eggerthella_lenta_11C.CDS.1286, Eggerthella_lenta_11C.CDS.2711_CDS, Eggerthella_lenta_11C.CDS.2711, Eggerthella_lenta_11C.CDS.1912, Eggerthella_lenta_11C.CDS.1912_CDS, Eggerthella_lenta_11C.CDS.998_CDS, Eggerthella_lenta_11C.CDS.998, Eggerthella_lenta_11C.CDS.132, Eggerthella_lenta_11C.CDS.132_CDS, Eggerthella_lenta_11C.CDS.149, Eggerthella_lenta_11C.CDS.149_CDS, Eggerthella_lenta_11C.CDS.2710_CDS, Eggerthella_lenta_11C.CDS.2710

Subsystem: Exchange/demand reaction